Glycine, serine and threonine metabolism in unclassified Sutterellaceae (metagenomic species pangenome msp_1728)
Subsystem of Gut microbiome atlas model msp_1728, a genome-scale metabolic model of unclassified Sutterellaceae (metagenomic species pangenome msp_1728). It holds 17 reactions.
The model file names no subsystems; reactions are grouped by the subsystem or pathway that their identifiers have in BiGG, VMH, KEGG or MetaCyc, so a group may be only a fragment of its pathway.

1. ATP:L-aspartate 4-phosphotransferase, EC 2.7.2.4
   ATP + L-Aspartate + H+ <=> ADP + 4-Phospho-L-aspartate  (cytosol)

2. L-Aspartate-4-semialdehyde:NADP+ oxidoreductase (phosphorylating), EC 1.2.1.11
   NADP + Phosphate + L-Aspartate4-semialdehyde <=> NADPH + 4-Phospho-L-aspartate  (cytosol)

3. L-Homoserine:NADP+ oxidoreductase, EC 1.1.1.3
   NADPH + H+ + L-Aspartate4-semialdehyde => NADP + L-Homoserine  (cytosol)

4. ATP:L-homoserine O-phosphotransferase, EC 2.7.1.39
   ATP + L-Homoserine => ADP + O-Phospho-L-homoserine  (cytosol)

5. O-Phospho-L-homoserine phospho-lyase (adding water), EC 4.2.3.1, 4.2.99.2
   H2O + O-Phospho-L-homoserine => Phosphate + H+ + L-Threonine  (cytosol)

6. L-threonine ammonia-lyase, EC 4.3.1.19
   L-Threonine => NH3 + 2-Oxobutyrate  (cytosol)

7. L-Allothreonine acetaldehyde-lyase, EC 4.1.2.5
   L-Allothreonine => Glycine + Acetaldehyde  (cytosol)

8. L-Serine:glyoxylate aminotransferase, EC 2.6.1.45
   Glyoxalate + L-Serine <=> Glycine + Hydroxypyruvate  (cytosol)

9. L-Threonine acetaldehyde-lyase, EC 4.1.2.5
   Glycine + Acetaldehyde => L-Threonine  (cytosol)

10. 5,10-Methylenetetrahydrofolate:glycine hydroxymethyltransferase, EC 2.1.2.1
   H2O + Glycine + 5-10-Methylenetetrahydrofolate <=> L-Serine + Tetrahydrofolate  (cytosol)

11. L-serine ammonia-lyase, EC 4.2.1.13, 4.3.1.15, 4.3.1.17, 4.3.1.19
   L-Serine => NH3 + Pyruvate  (cytosol)

12. L-Serine hydro-lyase (adding indoleglycerol-phosphate), EC 4.2.1.20
   L-Serine + Indoleglycerol phosphate => H2O + L-Tryptophan + Glyceraldehyde3-phosphate  (cytosol)

13. D-Glycerate:NADP+ 2-oxidoreductase, EC 1.1.1.26, 1.1.1.29, 1.1.1.81
   NADH + H+ + Hydroxypyruvate => NAD + Glycerate  (cytosol)

14. dihydrolipoylprotein:NAD+ oxidoreductase, EC 1.8.1.4
   NAD + Dihydrolipolprotein <=> NADH + H+ + Lipoylprotein  (cytosol)

15. 3-Phosphoserine:2-oxoglutarate aminotransferase, EC 2.6.1.52
   2-Oxoglutarate + phosphoserine <=> L-Glutamate + 3-Phosphonooxypyruvate  (cytosol)

16. L-2,4-diaminobutyrate:2-oxoglutarate 4-aminotransferase, EC 2.6.1.76
   L-Glutamate + L-Aspartate4-semialdehyde <=> 2-Oxoglutarate + L-2,4-Diaminobutyrate  (cytosol)

17. L-2,4-diaminobutanoate carboxy-lyase, EC 4.1.1.86
   H+ + L-2,4-Diaminobutyrate => CO2 + 1,3-Propanediamine  (cytosol)